MapMan bin: Carbohydrate metabolism > starch metabolism > degradation > dephosphorylation > phosphoglucan phosphatase (LSF2)
Species: Phyllostachys edulis
Database: MapMan bin assignment (PLAZA 5.0)
Identifier: 3.2.3.2.2
Parent bin: Carbohydrate metabolism > starch metabolism > degradation > dephosphorylation

Genes assigned to this bin (2):
- PH02Gene35864
- PH02Gene03409
